Siroheme biosynthesis in Geobacter pickeringii

Class: Porphyrin-containing compound metabolism. Proteins placed by automatic annotation (unreviewed entries).

Sub-pathway: sirohydrochlorin from precorrin-2
Step 1 of 1: precorrin-2 dehydrogenase (EC 1.3.1.76). Genes: GPICK_14830 (A0A0B5BCM5)
  precorrin-2 + NAD(+) = sirohydrochlorin + NADH + 2 H(+) [RHEA:15613]

Not placed at a step:
Other members. Genes: GPICK_14850 (A0A0B5BDC2)
